Pathway: Arachidonic acid metabolism - Thalassomonas actiniarum
KEGG pathway tact00590
Organism: Thalassomonas actiniarum (Prokaryotes > Bacteria > other Gammaproteobacteria > Thalassomonas)
The steps and any description are KEGG's general ones. This genome's genes are matched to them by orthology.
Class: Metabolism > Lipid metabolism

[Reactions]
* Phosphatidylcholine <=> Arachidonate. Phosphatidylcholine + H2O <=> 1-Acyl-sn-glycero-3-phosphocholine + Arachidonate (R01317, EC 3.1.1.4). Catalysed by phospholipase A1/A2: SG35_015045, SG35_021070.
* Leukotriene A4 => Leukotriene B4. Leukotriene A4 + H2O <=> Leukotriene B4 (R03057, EC 3.3.2.6). Catalysed by leukotriene-A4 hydrolase: SG35_011560.
